# Lipid metabolism > glycerolipid biosynthesis > phosphatidylglycerol > CDP-diacylglycerol synthase

Organism: Carica papaya
Source: MapMan bin assignment (PLAZA 5.0)

Genes assigned to this bin (3):
- Cpa.g.c30654
- Cpa.g.sc284.4
- Cpa.g.sc3596.1

Identifier: 5.2.7.1
Parent bin: Lipid metabolism > glycerolipid biosynthesis > phosphatidylglycerol
